# Vesicle trafficking > post-Golgi trafficking > vesicle tethering > GARP/EARP complexes

Organism: Saccharum spontaneum
Source: MapMan bin assignment (PLAZA 5.0)

Vesicle trafficking > post-Golgi trafficking > vesicle tethering > GARP/EARP complexes > component VPS51/UNH (2):
- Sspon.01G0046730-1B
- Sspon.01G0046730-2D

Vesicle trafficking > post-Golgi trafficking > vesicle tethering > GARP/EARP complexes > component VPS52/POK (6):
- Sspon.01G0012440-1A
- Sspon.01G0012440-1P
- Sspon.01G0012440-2B
- Sspon.01G0012440-2P
- Sspon.01G0012440-4D
- Sspon.01G0019970-2D

Vesicle trafficking > post-Golgi trafficking > vesicle tethering > GARP/EARP complexes > component VPS53/HIT1 (5):
- Sspon.03G0000770-1A
- Sspon.03G0000770-2B
- Sspon.03G0000770-3C
- Sspon.03G0000770-4D
- Sspon.03G0045090-1D

Vesicle trafficking > post-Golgi trafficking > vesicle tethering > GARP/EARP complexes > GARP-specific component VPS54 (3):
- Sspon.05G0015580-1A
- Sspon.05G0015580-1P
- Sspon.05G0015580-2D

Vesicle trafficking > post-Golgi trafficking > vesicle tethering > GARP/EARP complexes > EARP-specific component Syndetin-like (3):
Sspon.01G0013900-1A Sspon.01G0013900-2B Sspon.01G0013900-3C

Identifier: 22.3.4.8
Parent bin: Vesicle trafficking > post-Golgi trafficking > vesicle tethering
Child terms with annotated genes: Vesicle trafficking > post-Golgi trafficking > vesicle tethering > GARP/EARP complexes > component VPS51/UNH (2); Vesicle trafficking > post-Golgi trafficking > vesicle tethering > GARP/EARP complexes > component VPS52/POK (6); Vesicle trafficking > post-Golgi trafficking > vesicle tethering > GARP/EARP complexes > component VPS53/HIT1 (5); Vesicle trafficking > post-Golgi trafficking > vesicle tethering > GARP/EARP complexes > GARP-specific component VPS54 (3); Vesicle trafficking > post-Golgi trafficking > vesicle tethering > GARP/EARP complexes > EARP-specific component Syndetin-like (3)
